L-proline biosynthesis in Chryseobacterium shigense

Class: Amino-acid biosynthesis. Proteins placed by automatic annotation (unreviewed entries).

Sub-pathway: L-proline from L-glutamate 5-semialdehyde
Step 1 of 1: pyrroline-5-carboxylate reductase (EC 1.5.1.2). Genes: proC (HNP36_003051, A0A841NIT8)
  L-proline + NAD(+) = (S)-1-pyrroline-5-carboxylate + NADH + 2 H(+) [RHEA:14105]
  L-proline + NADP(+) = (S)-1-pyrroline-5-carboxylate + NADPH + 2 H(+) [RHEA:14109]
Step 1 of 1: pyrroline-5-carboxylate reductase (EC 1.5.1.2). Genes: proC (SAMN05421639_104330, A0A1N7IPC9)
  L-proline + NADP(+) = (S)-1-pyrroline-5-carboxylate + NADPH + 2 H(+) [RHEA:14109]
  L-proline + NAD(+) = (S)-1-pyrroline-5-carboxylate + NADH + 2 H(+) [RHEA:14105]

Not placed at a step:
Other members. Genes: SAMN05421639_104702 (A0A1N7IX45), HNP36_003817 (A0A841NNA4)
